AGORA2 Sphingomonas paucimobilis HER1398: Vitamin B12 metabolism
Organism: Sphingomonas paucimobilis HER1398
13 reactions and 6 genes.

- ATP + Cobinamide + H+ <-> Adenosyl cobinamide + triphosphate(5-) in the cytosol. Cobinamide adenyltransferase (EC 2.5.1.17), no gene assigned.
- Adenosyl cobinamide + ATP -> Adenosyl cobinamide phosphate + ADP + H+ in the cytosol. Adenosyl cobinamide kinase (EC 2.7.1.156), encoded by g.210585.CDS.4263.
- Adenosyl cobinamide phosphate + GTP + H+ -> Adenosine-GDP-cobinamide + Diphosphate in the cytosol. Adenosyl cobinamide phosphate guanyltransferase (EC 2.7.1.156), no gene assigned.
- Adenosine-GDP-cobinamide + N1-(alpha-D-ribosyl)-5,6-dimethylbenzimidazole -> Adenosylcobalamin + GMP + H+ in the cytosol. Adenosylcobalamin 5-phosphate synthase (EC 3.1.3.73), no gene assigned.
- Adenosyl cobinamide + GTP -> Adenosyl cobinamide phosphate + GDP + H+ in the cytosol. Adenosyl cobinamide kinase (GTP) (EC 2.7.1.156), encoded by g.210585.CDS.4263.
- cobalt-precorrin 8 <-> Cobyrinate in the cytosol. precorrin-8X methylmutase (EC 5.4.1.2), encoded by g.210585.CDS.3833.
- 2 S-Adenosyl-L-methionine + Coproporphyrinogen III -> 2 CO2 + 2 5-Deoxyadenosine + 2 L-methionine + Protoporphyrinogen IX in the cytosol. Oxygen Independent coproporphyrinogen-III oxidase (EC 1.3.99.22), encoded by g.210585.CDS.1730.
- H+ + Precorrin 8 -> Hydrogenobyrinate in the cytosol. precorrin-8X methylmutase (EC 5.4.1.2), encoded by g.210585.CDS.3833.
- N1-(5-Phospho-alpha-D-ribosyl)-5,6-dimethylbenzimidazole + H2O -> phosphate + N1-(alpha-D-ribosyl)-5,6-dimethylbenzimidazole in the cytosol. alpha-ribazole 5-phosphate phosphatase (EC 3.1.3.-), encoded by g.210585.CDS.3000.
- S-Adenosyl-L-methionine + Uroporphyrinogen III <-> S-Adenosyl-L-homocysteine + H+ + Precorrin 1 in the cytosol. S adenosyl L methionine uroporphyrinogen III C methyltransferase, encoded by g.210585.CDS.3980.
- S-Adenosyl-L-methionine + Precorrin 1 <-> S-Adenosyl-L-homocysteine + dihydrosirohydrochlorin in the cytosol. S adenosyl L methionine precorrin 1 C methyltransferase, encoded by g.210585.CDS.3980.
- dihydrosirohydrochlorin + NAD+ -> H+ + NADH + sirohydrochlorin in the cytosol. sirohydrochlorin dehydrogenase (NAD) (EC 1.3.1.76, 2.1.1.107), no gene assigned.
- Fe2+ + sirohydrochlorin -> 3 H+ + Siroheme in the cytosol. sirohydrochlorin ferrochelatase (EC 2.1.1.107, 1.3.1.76, 4.99.1.4), encoded by g.210585.CDS.3986.

Genes: g.210585.CDS.4263, g.210585.CDS.3833, g.210585.CDS.1730, g.210585.CDS.3980, g.210585.CDS.3000, g.210585.CDS.3986